Starch and sucrose metabolism - Bacillus aerophilus
KEGG pathway baer00500
Organism: Bacillus aerophilus (Prokaryotes > Bacteria > Bacilli > Bacillus)
Derived from the reference map by orthology, which does not show that the pathway is active here.
Class: Metabolism > Carbohydrate metabolism

Reactions
D-Glucose 1-phosphate => UDP-glucose. UTP + D-Glucose 1-phosphate <=> Diphosphate + UDP-glucose (R00289, EC 2.7.7.9). Catalysed by UTP--glucose-1-phosphate uridylyltransferase: galU (BAE_05050), galU (BAE_16870).
D-Glucose 1-phosphate <=> D-Glucose 6-phosphate (R08639, EC 5.4.2.2). Catalysed by phosphoglucomutase: BAE_12290.
D-Glucose 1-phosphate => CDP-glucose. CTP + D-Glucose 1-phosphate <=> Diphosphate + CDP-glucose (R00956, EC 2.7.7.33). Catalysed by glucose-1-phosphate cytidylyltransferase: rfbF (BAE_11115).
D-Glucose => D-Glucose 6-phosphate. ATP + D-Glucose <=> ADP + D-Glucose 6-phosphate (R00299, EC 2.7.1.2). Catalysed by glucokinase: BAE_18990.
D-Glucose 6-phosphate <=> D-Fructose 6-phosphate (R00771, EC 5.3.1.9). Catalysed by glucose-6-phosphate isomerase: BAE_02645.
alpha,alpha'-Trehalose 6-phosphate => D-Glucose + D-Glucose 6-phosphate. H2O + alpha,alpha'-Trehalose 6-phosphate <=> D-Glucose + D-Glucose 6-phosphate (R00837, EC 3.2.1.93). Catalysed by trehalose-6-phosphate hydrolase: treC (BAE_11375).
alpha,alpha-Trehalose => alpha,alpha'-Trehalose 6-phosphate. alpha,alpha-Trehalose + Protein N(pi)-phospho-L-histidine <=> alpha,alpha'-Trehalose 6-phosphate + Protein histidine (R02780, EC 2.7.1.201). Catalysed by sugar PTS system EIIA component: BAE_17680; trehalose PTS system EIIBC or EIIBCA component: BAE_11370.
Cellobiose => 6-Phospho-beta-D-glucosyl-(1,4)-D-glucose. Protein N(pi)-phospho-L-histidine + Cellobiose <=> Protein histidine + 6-Phospho-beta-D-glucosyl-(1,4)-D-glucose (R11172, EC 2.7.1.205). Catalysed by cellobiose PTS system EIIA component: BAE_06355, BAE_06510, BAE_18515; cellobiose PTS system EIIB component: BAE_06365, BAE_06515, BAE_18520; cellobiose PTS system EIIC component: celB (BAE_06360), BAE_06530, celB (BAE_18510).
6-Phospho-beta-D-glucosyl-(1,4)-D-glucose => D-Glucose 6-phosphate + D-Glucose. 6-Phospho-beta-D-glucosyl-(1,4)-D-glucose + H2O <=> D-Glucose + D-Glucose 6-phosphate (R00839, EC 3.2.1.86). Catalysed by 6-phospho-beta-glucosidase: BAE_06350, BAE_11075; 6-phospho-beta-glucosidase: BAE_06520, BAE_06645, BAE_06980, BAE_07050, BAE_07095, BAE_08950, BAE_16580, BAE_18505.
Cellulose => Cellodextrin. Cellulose + H2O <=> Cellulose + Cellodextrin (R11307, EC 3.2.1.4). Catalysed by endoglucanase: BAE_15685.
Cellodextrin <=> Cellobiose (R11308, EC 3.2.1.4). Catalysed by endoglucanase: BAE_15685.
Maltose => Maltose 6'-phosphate. Protein N(pi)-phospho-L-histidine + Maltose <=> Protein histidine + Maltose 6'-phosphate (R04111, EC 2.7.1.208). Catalysed by sugar PTS system EIIA component: BAE_17680.
Sucrose => D-Glucose + D-Fructose. Sucrose + H2O <=> D-Fructose + D-Glucose (R00801, EC 3.2.1.26). Catalysed by beta-fructofuranosidase: BAE_06115.
D-Fructose => D-Fructose 6-phosphate. ATP + D-Fructose <=> ADP + D-Fructose 6-phosphate (R00760, EC 2.7.1.4). Catalysed by fructokinase: BAE_03590, BAE_08970.
Sucrose => Sucrose 6-phosphate. Sucrose + Protein N(pi)-phospho-L-histidine <=> Sucrose 6-phosphate + Protein histidine (R00811, EC 2.7.1.211). Catalysed by sucrose PTS system EIIBCA or EIIBC component: BAE_06120, BAE_08565.
Sucrose 6-phosphate => D-Fructose + D-Glucose 6-phosphate. Sucrose 6-phosphate + H2O <=> D-Fructose + D-Glucose 6-phosphate (R03921, EC 3.2.1.26). Catalysed by beta-fructofuranosidase: BAE_06115.
